Organism: Actinacidiphila glaucinigra. Proteins placed by automatic annotation (unreviewed entries).

Sub-pathway: glycine from L-threonine
Step 1 of 2: L-threonine 3-dehydrogenase (EC 1.1.1.103). Genes: tdh (SAMN05216252_103147, A0A239BR00)
  L-threonine + NAD(+) = (2S)-2-amino-3-oxobutanoate + NADH + H(+) [RHEA:13161]
Step 2 of 2: glycine C-acetyltransferase (EC 2.3.1.29). Genes: kbl (SAMN05216252_103146, A0A239BRV9)
  glycine + acetyl-CoA = (2S)-2-amino-3-oxobutanoate + CoA [RHEA:20736]

Pathway: L-threonine degradation via oxydo-reductase pathway (amino-acid degradation) in Actinacidiphila glaucinigra.
